AGORA2 Actinomyces ihuae DSM 100538: Glycine, serine, alanine, and threonine metabolism
Organism: Actinomyces ihuae DSM 100538
15 reactions and 17 genes.

- L-aspartate + ATP -> 4-Phospho-L-aspartate + ADP in the cytosol. aspartate kinase, irreversible, encoded by GCF_001457875__.RAST.CDS.1660.
- L-Aspartate 4-semialdehyde + Nicotinamide adenine dinucleotide phosphate + hydrogenphosphate <-> 4-Phospho-L-aspartate + proton + Nicotinamide adenine dinucleotide phosphate - reduced in the cytosol. aspartate-semialdehyde dehydrogenase (EC 1.2.1.11), encoded by GCF_001457875__.RAST.CDS.1659. MetaNetX MNXR832.
- Choline sulfate + Water -> Choline + proton + sulfate in the cytosol. Choline sulfate sulfohydrolase (EC 3.1.6.6), encoded by GCF_001457875__.RAST.CDS.1805. MetaNetX MNXR1156.
- Dihydrolipolprotein + Nicotinamide adenine dinucleotide -> proton + Lipoylprotein + Nicotinamide adenine dinucleotide - reduced in the cytosol. glycine-cleavage complex (EC 1.8.1.4), encoded by GCF_001457875__.RAST.CDS.1710. MetaNetX MNXR2572.
- L-homoserine + Nicotinamide adenine dinucleotide <-> L-Aspartate 4-semialdehyde + proton + Nicotinamide adenine dinucleotide - reduced in the cytosol. homoserine dehydrogenase (NADH) (EC 1.1.1.3), encoded by GCF_001457875__.RAST.CDS.1039. MetaNetX MNXR3044.
- L-homoserine + Nicotinamide adenine dinucleotide phosphate <-> L-Aspartate 4-semialdehyde + proton + Nicotinamide adenine dinucleotide phosphate - reduced in the cytosol. homoserine dehydrogenase (NADPH) (EC 1.1.1.3), encoded by GCF_001457875__.RAST.CDS.1039. MetaNetX MNXR3045.
- ATP + L-homoserine -> ADP + proton + O-phosphonato-L-homoserine(2-) in the cytosol. homoserine kinase (EC 2.7.1.39), encoded by GCF_001457875__.RAST.CDS.1037. Rhea 13988; KEGG R01771; MetaNetX MNXR100737.
- Water + O-phosphonato-L-homoserine(2-) -> hydrogenphosphate + L-threonine in the cytosol. Threonine Synthase (EC 4.2.3.1), encoded by GCF_001457875__.RAST.CDS.1038 or GCF_001457875__.RAST.CDS.322. KEGG R01466; MetaNetX MNXR104846.
- Nicotinamide adenine dinucleotide + L-threonine -> L-2-amino-3-oxobutanoic acid + proton + Nicotinamide adenine dinucleotide - reduced in the cytosol. L-threonine dehydrogenase (EC 1.1.1.103), encoded by GCF_001457875__.RAST.CDS.2009. MetaNetX MNXR69968.
- Acetyl-CoA + Glycine <-> L-2-amino-3-oxobutanoic acid + Coenzyme A in the cytosol. glycine C-acetyltransferase (EC 2.3.1.29), encoded by GCF_001457875__.RAST.CDS.2008. MetaNetX MNXR69171.
- L-threonine -> 2-Oxobutanoate + Ammonium in the cytosol. L-Threonine Deaminase (EC 4.3.1.19), encoded by GCF_001457875__.RAST.CDS.970. KEGG R00996; MetaNetX MNXR104714.
- 3-Phospho-D-glycerate + Nicotinamide adenine dinucleotide <-> 3-phosphonatooxypyruvate(3-) + proton + Nicotinamide adenine dinucleotide - reduced in the cytosol. 3-Phospho-D-glycerateNAD+ 2-oxidoreductase (EC 1.1.1.95), encoded by GCF_001457875__.RAST.CDS.504 or GCF_001457875__.RAST.CDS.786. MetaNetX MNXR4184.
- 3-phosphonatooxypyruvate(3-) + L-glutamate -> 2-Oxoglutarate + O-Phospho-L-serine in the cytosol. Phosphoserine Transaminase (EC 2.6.1.52), encoded by GCF_001457875__.RAST.CDS.1400. Rhea 14332; KEGG R04173; MetaNetX MNXR103225.
- Water + O-Phospho-L-serine -> hydrogenphosphate + L-serine in the cytosol. Phosphoserine Phosphatase (L-Serine) (EC 3.1.3.3), encoded by GCF_001457875__.RAST.CDS.686 or GCF_001457875__.RAST.CDS.1727. Rhea 21211; KEGG R00582; MetaNetX MNXR103260.
- L-serine + 5,6,7,8-Tetrahydrofolate <-> Glycine + Water + 5,10-Methylenetetrahydrofolate in the cytosol. Glycine Hydroxymethyltransferase, Reversible (EC 2.1.2.1), encoded by GCF_001457875__.RAST.CDS.1190. Rhea 15484; KEGG R00945; MetaNetX MNXR100142.